Pathway: Starch and sucrose metabolism - Candidatus Annandia adelgestsuga
KEGG pathway aade00500
Organism: Candidatus Annandia adelgestsuga (Prokaryotes > Bacteria > Enterobacteria > Annandia)
Projected from a reference pathway through KEGG orthologs, so not all of it need apply to this organism.
Only part of this genome's gene assignments is listed here.
Class: Metabolism > Carbohydrate metabolism

Reactions:
  D-Glucose => D-Glucose 6-phosphate. ATP + D-Glucose <=> ADP + D-Glucose 6-phosphate (R00299, EC 2.7.1.2). Catalysed by glucokinase: glk (C3B56_00215).
